A KEGG organism pathway
Organism: Roseateles sp. DAIF2 (Prokaryotes > Bacteria > Betaproteobacteria > Roseateles)
The steps and any description are KEGG's general ones. This genome's genes are matched to them by orthology.

## Reaction sequence 1
(1) Uracil <=> 5,6-Dihydrouracil. 5,6-Dihydrouracil + NAD+ <=> Uracil + NADH + H+ (R00977, EC 1.3.1.1). Catalysed by dihydropyrimidine dehydrogenase (NAD+) subunit PreT: G8A07_11090; dihydropyrimidine dehydrogenase (NAD+) subunit PreA: preA (G8A07_11085).
(2) 5,6-Dihydrouracil <=> 3-Ureidopropionate. 5,6-Dihydrouracil + H2O <=> 3-Ureidopropionate (R02269, EC 3.5.2.2). Catalysed by dihydropyrimidinase: hydA (G8A07_11075).
(3) 3-Ureidopropionate <=> beta-Alanine. 3-Ureidopropionate + H2O <=> beta-Alanine + CO2 + Ammonia (R00905, EC 3.5.1.6). Catalysed by beta-ureidopropionase / N-carbamoyl-L-amino-acid hydrolase: G8A07_11070.
(4) New starting compound: Thymine => (R)-5,6-Dihydrothymine. (R)-5,6-Dihydrothymine + NAD+ <=> Thymine + NADH + H+ (R11026, EC 1.3.1.1). Catalysed by dihydropyrimidine dehydrogenase (NAD+) subunit PreT: G8A07_11090; dihydropyrimidine dehydrogenase (NAD+) subunit PreA: preA.
(5) (R)-5,6-Dihydrothymine => (R)-3-Ureidoisobutyrate. (R)-5,6-Dihydrothymine + H2O <=> (R)-3-Ureidoisobutyrate (R03055, EC 3.5.2.2). Catalysed by dihydropyrimidinase: hydA.
(6) (R)-3-Ureidoisobutyrate => (R)-3-Amino-2-methylpropanoate. (R)-3-Ureidoisobutyrate + H2O <=> (R)-3-Amino-2-methylpropanoate + CO2 + Ammonia (R04666, EC 3.5.1.6). Catalysed by beta-ureidopropionase / N-carbamoyl-L-amino-acid hydrolase: G8A07_11070.

## Further reactions
  Propanoyl-CoA <=> Propenoyl-CoA. Electron-transferring flavoprotein + Propanoyl-CoA <=> Reduced electron-transferring flavoprotein + Propenoyl-CoA (R04432, EC 1.3.8.1). Catalysed by butyryl-CoA dehydrogenase: G8A07_05390.
  Propenoyl-CoA <=> 3-Hydroxypropionyl-CoA. 3-Hydroxypropionyl-CoA <=> Propenoyl-CoA + H2O (R03045, EC 4.2.1.17). Catalysed by enoyl-CoA hydratase: G8A07_07025; 3-hydroxyacyl-CoA dehydrogenase / enoyl-CoA hydratase / 3-hydroxybutyryl-CoA epimerase: G8A07_05670.
  3-Oxopropanoate => Acetyl-CoA. 3-Oxopropanoate + CoA + NAD+ <=> Acetyl-CoA + CO2 + NADH + H+ (R00705, EC 1.2.1.18, 1.2.1.27). Catalysed by malonate-semialdehyde dehydrogenase (acetylating) / methylmalonate-semialdehyde dehydrogenase: G8A07_01380, G8A07_20210.
  3-Oxopropanoate => Acetyl-CoA. 3-Oxopropanoate + CoA + NADP+ <=> Acetyl-CoA + CO2 + NADPH + H+ (R00706, EC 1.2.1.18). Catalysed by malonate-semialdehyde dehydrogenase (acetylating) / methylmalonate-semialdehyde dehydrogenase: G8A07_01380, G8A07_20210.
  3-Oxopropanoate <=> beta-Alanine. L-Alanine + 3-Oxopropanoate <=> Pyruvate + beta-Alanine (R00907, EC 2.6.1.18). Catalysed by beta-alanine--pyruvate transaminase: G8A07_16350.
  beta-Alanine <=> 3-Oxopropanoate. beta-Alanine + 2-Oxoglutarate <=> 3-Oxopropanoate + L-Glutamate (R00908, EC 2.6.1.19). Catalysed by 4-aminobutyrate aminotransferase / (S)-3-amino-2-methylpropionate transaminase / 5-aminovalerate transaminase: G8A07_23580.
  beta-Alanine => Pantothenate. ATP + (R)-Pantoate + beta-Alanine <=> AMP + Diphosphate + Pantothenate (R02473, EC 6.3.2.1). Catalysed by pantoate--beta-alanine ligase: G8A07_01105.
  Malonyl-CoA => Acetyl-CoA. Malonyl-CoA <=> Acetyl-CoA + CO2 (R00233, EC 4.1.1.9). Catalysed by malonyl-CoA decarboxylase: G8A07_23250.
  3-Aminopropanal => beta-Alanine. 3-Aminopropanal + NAD+ + H2O <=> beta-Alanine + NADH + H+ (R00904, EC 1.2.1.3). Catalysed by aldehyde dehydrogenase (NAD+): G8A07_04280.
  4-Aminobutyraldehyde => 4-Aminobutanoate. 4-Aminobutyraldehyde + NAD+ + H2O <=> 4-Aminobutanoate + NADH + H+ (R02549, EC 1.2.1.3). Catalysed by aldehyde dehydrogenase (NAD+): G8A07_04280.

This pathway is beta-Alanine metabolism - Roseateles sp. DAIF2.
KEGG pathway kia00410
Class: Metabolism > Metabolism of other amino acids

## Modules complete in this genome
  Pyrimidine degradation, uracil => beta-alanine, thymine => 3-aminoisobutanoate (M00046)
